Ribosome 30S subunit in Flavobacterium johnsoniae UW101 ATCC 17061

Genome GCF_000016645.1 (Bacteroidota); 21 of 21 orthologous groups present.

- RpsA, Ribosomal protein S1 (COG0539): FJOH_RS14340 (WP_012024823.1, 591 aa)
- RpsB, Ribosomal protein S2 (COG0052): FJOH_RS08340 (WP_012023686.1, 254 aa)
- RpsC, Ribosomal protein S3 (COG0092): FJOH_RS02050 (WP_012022487.1, 252 aa)
- RpsD, Ribosomal protein S4 or related protein (COG0522): FJOH_RS01960 (WP_008464326.1, 201 aa)
- RpsE, Ribosomal protein S5 (COG0098): FJOH_RS01995 (WP_085949269.1, 174 aa)
- RpsF, Ribosomal protein S6 (COG0360): FJOH_RS18015 (WP_007810575.1, 113 aa)
- RpsG, Ribosomal protein S7 (COG0049): FJOH_RS02095 (WP_012022493.1, 158 aa)
- RpsH, Ribosomal protein S8 (COG0096): FJOH_RS02010 (WP_008464306.1, 132 aa)
- RpsI, Ribosomal protein S9 (COG0103): FJOH_RS08345 (WP_012023687.1, 128 aa)
- RpsJ, Ribosomal protein S10 (COG0051): FJOH_RS02085 (WP_007803605.1, 101 aa)
- RpsK, Ribosomal protein S11 (COG0100): FJOH_RS01965 (WP_012022477.1, 127 aa)
- RpsL, Ribosomal protein S12 (COG0048): FJOH_RS02100 (WP_007136570.1, 127 aa)
- RpsM, Ribosomal protein S13 (COG0099): FJOH_RS01970 (WP_012022478.1, 124 aa)
- RpsN, Ribosomal protein S14 (COG0199): FJOH_RS02015 (WP_008464305.1, 89 aa)
- RpsO, Ribosomal protein S15P/S13E (COG0184): FJOH_RS07510 (WP_012023524.1, 88 aa)
- RpsP, Ribosomal protein S16 (COG0228): FJOH_RS06760 (WP_012023382.1, 188 aa)
- RpsQ, Ribosomal protein S17 (COG0186): FJOH_RS02035 (WP_012022485.1, 86 aa)
- RpsR, Ribosomal protein S18 (COG0238): FJOH_RS18010 (WP_002987043.1, 98 aa)
- RpsS, Ribosomal protein S19 (COG0185): FJOH_RS02060 (WP_012022488.1, 92 aa)
- RpsT, Ribosomal protein S20 (COG0268): FJOH_RS25510 (WP_012026903.1, 83 aa)
- RpsU, Ribosomal protein S21 (COG0828): FJOH_RS10040 (WP_012024008.1, 64 aa)
